Organism: Methylotenera versatilis 301, genome GCF_000093025.1 (Betaproteobacteria); 10 of 16 orthologous groups of one pathway present.

- GltA, Citrate synthase (COG0372; EC 2.3.3.16): M301_RS00500 (WP_013146807.1, 431 aa), M301_RS03550 (WP_013147387.1, 391 aa)
  oxaloacetate + acetyl-CoA + H2O = citrate + CoA + H(+)
- AcnB, Aconitase B (COG1049; EC 4.2.1.3): M301_RS03630 (WP_013147403.1, 862 aa)
  citrate = D-threo-isocitrate
- Icd, Isocitrate dehydrogenase (COG0538; EC 1.1.1.42): M301_RS03110 (WP_013147305.1, 418 aa)
  D-threo-isocitrate + NADP(+) = 2-oxoglutarate + CO2 + NADPH
- LeuB, Isocitrate dehydrogenase (COG0473; EC 1.1.1.42): M301_RS05980 (WP_013147872.1, 351 aa)
  D-threo-isocitrate + NADP(+) = 2-oxoglutarate + CO2 + NADPH
- SucD, Succinyl-CoA synthetase, alpha subunit (COG0074; EC 6.2.1.5): M301_RS04130 (WP_013147499.1, 293 aa)
  succinate + ATP + CoA = succinyl-CoA + ADP + phosphate
- SucC, Succinyl-CoA synthetase, beta subunit (COG0045; EC 6.2.1.5): M301_RS04125 (WP_013147498.1, 387 aa)
  succinate + ATP + CoA = succinyl-CoA + ADP + phosphate
- SdhA, Succinate dehydrogenase, flavoprotein subunit (COG1053; EC 1.3.5.1): M301_RS03595 (WP_013147396.1, 587 aa)
  a quinone + succinate = fumarate + a quinol
- SdhB/FrdB, Succinate dehydrogenase, Fe-S protein subunit (COG0479; EC 1.3.5.1): M301_RS03600 (WP_013147397.1, 246 aa)
  a quinone + succinate = fumarate + a quinol
- TtdA, Fumarate hydratase class I, N-terminal domain (COG1951; EC 4.2.1.2): M301_RS03620 (WP_013147401.1, 509 aa)
  (S)-malate = fumarate + H2O
- FumA, Fumarate hydratase class I, C-terminal domain (COG1838; EC 4.2.1.2): M301_RS03620 (WP_013147401.1, 509 aa)
  (S)-malate = fumarate + H2O
Not found in this genome: AcnA (COG1048), IcdM (COG2838), SucA (COG0567), FumC (COG0114), Mdh (COG0039), AllD (COG2055)

Pathway or system: TCA cycle.
